EMBL GEMs Prevotella oryzae DSM 17970: Purine and Pyrimidine Biosynthesis
Organism: Prevotella oryzae DSM 17970
22 reactions and 23 genes.
The model file names no subsystems; reactions are grouped by the subsystem or pathway that their identifiers have in BiGG, VMH, KEGG or MetaCyc, so a group may be only a fragment of its pathway.

- L-Aspartate + GTP + IMP => N6-(1,2-Dicarboxyethyl)-AMP + GDP + 2 H+ + Phosphate in the cytosol. Adenylosuccinate synthase (EC 6.3.4.4), encoded by WP_036877170.1.
- N6-(1,2-Dicarboxyethyl)-AMP <=> AMP + Fumarate in the cytosol. Adenylsuccinate lyase (EC 4.3.2.2), encoded by WP_036880288.1.
- (S)-2-[5-Amino-1-(5-phospho-D-ribosyl)imidazole-4-carboxamido]succinate <=> 5-Amino-1-(5-Phospho-D-ribosyl)imidazole-4-carboxamide + Fumarate in the cytosol. Adenylosuccinate lyase (EC 4.3.2.2), encoded by WP_036880288.1.
- 10-Formyltetrahydrofolate + 5-Amino-1-(5-Phospho-D-ribosyl)imidazole-4-carboxamide <=> 5-Formamido-1-(5-phospho-D-ribosyl)imidazole-4-carboxamide + 5,6,7,8-Tetrahydrofolate in the cytosol. Phosphoribosylaminoimidazolecarboxamide formyltransferase (EC 2.1.2.3), encoded by WP_036878483.1 or WP_036878509.1.
- H2O + IMP <=> 5-Formamido-1-(5-phospho-D-ribosyl)imidazole-4-carboxamide in the cytosol. IMP cyclohydrolase (EC 3.5.4.10), encoded by WP_036878483.1 or WP_036878509.1.
- 10-Formyltetrahydrofolate + N1-(5-Phospho-D-ribosyl)glycinamide <=> N2-Formyl-N1-(5-phospho-D-ribosyl)glycinamide + H+ + 5,6,7,8-Tetrahydrofolate in the cytosol. Phosphoribosylglycinamide formyltransferase (EC 2.1.2.2), encoded by WP_036876210.1 or WP_036878199.1.
- ATP + N2-Formyl-N1-(5-phospho-D-ribosyl)glycinamide + L-Glutamine + H2O => ADP + 2-(Formamido)-N1-(5-phospho-D-ribosyl)acetamidine + L-Glutamate + H+ + Phosphate in the cytosol. Phosphoribosylformylglycinamidine synthase (EC 6.3.5.3), encoded by WP_036878749.1.
- ATP + 2-(Formamido)-N1-(5-phospho-D-ribosyl)acetamidine => ADP + 5-amino-1-(5-phospho-D-ribosyl)imidazole + 2 H+ + Phosphate in the cytosol. Phosphoribosylaminoimidazole synthase (EC 6.3.3.1), encoded by WP_036877831.1.
- L-Aspartate + Carbamoyl phosphate => N-Carbamoyl-L-aspartate + H+ + Phosphate in the cytosol. Aspartate carbamoyltransferase (EC 2.1.3.2), encoded by WP_036877098.1 or WP_036880569.1 or (WP_036876790.1 and WP_036880569.1).
- (S)-Dihydroorotate + H2O <=> N-Carbamoyl-L-aspartate + H+ in the cytosol. Dihydroorotase (EC 3.5.2.3), encoded by WP_036876253.1 or WP_036877098.1.
- ATP + L-Glutamine + H2O + UTP => ADP + CTP + L-Glutamate + 2 H+ + Phosphate in the cytosol. CTP synthase (glutamine) (EC 6.3.4.2), encoded by WP_036876776.1.
- (S)-Dihydroorotate + Menaquinone 8 => Menaquinol 8 + Orotate in the cytosol. Dihydroorotic acid (menaquinone-8), encoded by WP_036876414.1 and WP_036876415.1.
- Orotidine 5'-phosphate + Diphosphate <=> Orotate + 5-Phospho-alpha-D-ribose 1-diphosphate in the cytosol. Orotate phosphoribosyltransferase (EC 2.4.2.10), encoded by WP_036879724.1.
- L-Glutamine + H2O + 5-Phospho-alpha-D-ribose 1-diphosphate => L-Glutamate + Diphosphate + 5-Phospho-beta-D-ribosylamine in the cytosol. Glutamine phosphoribosyldiphosphate amidotransferase (EC 2.4.2.14), encoded by WP_036877094.1.
- ATP + Glycine + 5-Phospho-beta-D-ribosylamine <=> ADP + N1-(5-Phospho-D-ribosyl)glycinamide + H+ + Phosphate in the cytosol. Phosphoribosylglycinamide synthase (EC 6.3.4.13), encoded by WP_036876087.1.
- ATP + Formate + N1-(5-Phospho-D-ribosyl)glycinamide => ADP + N2-Formyl-N1-(5-phospho-D-ribosyl)glycinamide + H+ + Phosphate in the cytosol. GAR transformylase-T (EC 2.1.2.-), encoded by WP_036878199.1.
- H2O + IMP + NAD+ => H+ + NADH + Xanthosine 5'-phosphate in the cytosol. IMP dehydrogenase (EC 1.1.1.205), encoded by WP_036880265.1.
- ATP + Ammonium + Xanthosine 5'-phosphate => AMP + GMP + 2 H+ + Diphosphate in the cytosol. GMP synthase (EC 6.3.5.2), encoded by WP_036877955.1.
- DATP + GMP <=> DADP + GDP in the cytosol. Guanylate kinase  GMPdATP (EC 2.7.4.8), encoded by WP_036879973.1.
- ATP + L-Glutamine + H2O + Xanthosine 5'-phosphate => AMP + L-Glutamate + GMP + 2 H+ + Diphosphate in the cytosol. GMP synthase (EC 6.3.5.2), encoded by WP_036877955.1.
- H+ + Orotidine 5'-phosphate => CO2 + UMP in the cytosol. Orotidine-5'-phosphate decarboxylase (EC 4.1.1.23), encoded by WP_036880812.1.
- 5-amino-1-(5-phospho-D-ribosyl)imidazole-4-carboxylate + L-Aspartate + ATP => (S)-2-[5-Amino-1-(5-phospho-D-ribosyl)imidazole-4-carboxamido]succinate + ADP + H+ + Phosphate in the cytosol. Phosphoribosylaminoimidazolesuccinocarboxamide synthase (EC 6.3.2.6), encoded by WP_036877827.1.